Organism: Physcomitrium patens
Source: MapMan bin assignment (MapMan store resource 542)

Citrate synthase (2):
pp3c12_7740v3.1, pp3c23_9030v3.1

Aconitase (4):
pp3c1_670v3.1, pp3c9_25990v3.1, pp3c15_25170v3.1, pp3c15_25560v3.1

Isocitrate lyase (2):
pp3c7_2440v3.1, pp3c7_2470v3.1

Malate synthase (1):
pp3c20_22510v3.1

Peroxisomal NAD-dependent malate dehydrogenase (2):
pp3c1_7380v3.1, pp3c11_3740v3.1

Acetate-malate shunt (1):
pp3c9_6840v3.1

MapMan bin: Lipid metabolism > fatty acid metabolism > fatty acid degradation > glyoxylate cycle
Identifier: 5.1.9.6
Parent bin: Lipid metabolism > fatty acid metabolism > fatty acid degradation
Child terms with annotated genes: Lipid metabolism > fatty acid metabolism > fatty acid degradation > glyoxylate cycle > citrate synthase (2); Lipid metabolism > fatty acid metabolism > fatty acid degradation > glyoxylate cycle > aconitase (4); Lipid metabolism > fatty acid metabolism > fatty acid degradation > glyoxylate cycle > isocitrate lyase (2); Lipid metabolism > fatty acid metabolism > fatty acid degradation > glyoxylate cycle > malate synthase (1); Lipid metabolism > fatty acid metabolism > fatty acid degradation > glyoxylate cycle > peroxisomal NAD-dependent malate dehydrogenase (2); Lipid metabolism > fatty acid metabolism > fatty acid degradation > glyoxylate cycle > acetate-malate shunt (1)
